Solute transport > carrier-mediated transport > manganese/calcium cation transporter (BICAT)
Calamus simplicifolius, MapMan bin assignment (PLAZA 5.0)

Identifier: 24.2.20
Parent bin: Solute transport > carrier-mediated transport

Genes assigned to this bin (7):
CALSI_Maker00046990, CALSI_Maker00004391, CALSI_Maker00043005, CALSI_Maker00005299, CALSI_Maker00009654, CALSI_Maker00044764, CALSI_Maker00031559
